Organism: Lotus japonicus
Source: MapMan bin assignment (MapMan store resource 543)

Genes assigned to this bin (1):
- lotjagi6g1v0355800

MapMan bin: Lipid metabolism > glycerolipid metabolism > phosphatidylethanolamine biosynthesis > CDP-ethanolamine pathway > serine decarboxylase
Identifier: 5.2.4.1.1
Parent bin: Lipid metabolism > glycerolipid metabolism > phosphatidylethanolamine biosynthesis > CDP-ethanolamine pathway
